Organism: Drosophila hydei. Proteins placed by automatic annotation (unreviewed entries).

Sub-pathway: pyridoxine 5'-phosphate from D-erythrose 4-phosphate
Step 3 of 5: phosphoserine transaminase (EC 2.6.1.52). Genes: LOC111595231 (A0A6J1LGB9)
  4-(phosphooxy)-L-threonine + 2-oxoglutarate = (R)-3-hydroxy-2-oxo-4-phosphooxybutanoate + L-glutamate [RHEA:16573]
  O-phospho-L-serine + 2-oxoglutarate = 3-phosphooxypyruvate + L-glutamate [RHEA:14329]

Pathway: pyridoxine 5'-phosphate biosynthesis (cofactor biosynthesis) in Drosophila hydei.
